# Cell division > cytokinesis > cell-plate formation > cell plate maturation factor (AIR9)

Organism: Physcomitrium patens
Source: MapMan bin assignment (MapMan store resource 542)

Genes assigned to this bin (2):
- pp3c14_11530v3.1
- pp3c17_7410v3.1

Identifier: 13.4.2.5
Parent bin: Cell division > cytokinesis > cell-plate formation
